Aliivibrio_sp__A16_bc60__testmultiplegenomes_RAST_fbamodel_SEED_model (TheMEMOLab/SalmonMicrobialGenomeAtlas_SMGA): Carbon fixation in photosynthetic organisms
Organism: Aliivibrio sp.
3 reactions and 4 genes.
The model file names no subsystems; reactions are grouped by the subsystem or pathway that their identifiers have in BiGG, VMH, KEGG or MetaCyc, so a group may be only a fragment of its pathway.

1. Sedoheptulose 1,7-bisphosphate D-glyceraldehyde-3-phosphate-lyase, EC 4.1.2.-, 4.1.2.13
   Sedoheptulose 1,7-bisphosphate <=> Glycerone-phosphate + D-Erythrose4-phosphate  (cytosol_0)
   Genes: Aliivibrio_sp._A16_bc60__testmultiplegenomes.RAST.CDS.161

2. D Fructose 6 phosphate D glyceraldehyde 3 phosphate glycolaldehyde transferase, EC 2.2.1.1
   D-fructose-6-phosphate + Glyceraldehyde3-phosphate <=> D-Xylulose5-phosphate + D-Erythrose4-phosphate  (cytosol_0)
   Genes: Aliivibrio_sp._A16_bc60__testmultiplegenomes.RAST.CDS.4005 or Aliivibrio_sp._A16_bc60__testmultiplegenomes.RAST.CDS.164

3. ATP:D-ribulose-5-phosphate 1-phosphotransferase, EC 2.7.1.19
   ATP + D-Ribulose5-phosphate => ADP + H+ + D-Ribulose 1,5-bisphosphate  (cytosol_0)
   Genes: Aliivibrio_sp._A16_bc60__testmultiplegenomes.RAST.CDS.816

Genes: Aliivibrio_sp._A16_bc60__testmultiplegenomes.RAST.CDS.161, Aliivibrio_sp._A16_bc60__testmultiplegenomes.RAST.CDS.4005, Aliivibrio_sp._A16_bc60__testmultiplegenomes.RAST.CDS.164, Aliivibrio_sp._A16_bc60__testmultiplegenomes.RAST.CDS.816